Organism: Tolypocladium ophioglossoides CBS 100239. Proteins placed by automatic annotation (unreviewed entries).

Other members. Genes: TOPH_06823 (A0A0L0N3F4), TOPH_06447 (A0A0L0N483), TOPH_05398 (A0A0L0N7K4), TOPH_05116 (A0A0L0N7M6), TOPH_04572 (A0A0L0N9N4), TOPH_04040 (A0A0L0NB60), TOPH_03716 (A0A0L0NBH7), TOPH_03729 (A0A0L0NBU8), TOPH_02927 (A0A0L0NE47), TOPH_01814 (A0A0L0NI67), TOPH_01989 (A0A0L0NIM7), TOPH_00841 (A0A0L0NJI2), TOPH_00916 (A0A0L0NJP9), TOPH_00461 (A0A0L0NMW2), TOPH_00540 (A0A0L0NN31)

Pathway: protein ubiquitination (protein modification) in Tolypocladium ophioglossoides CBS 100239.
